GDP-alpha-D-mannose biosynthesis in Drosophila virilis

Class: Nucleotide-sugar biosynthesis. Proteins placed by automatic annotation (unreviewed entries).

Sub-pathway: alpha-D-mannose 1-phosphate from D-fructose 6-phosphate
Step 1 of 2: mannose-6-phosphate isomerase (EC 5.3.1.8). Genes: Dvir\GJ22739 (Dvir_GJ22739, B4LYY3)
  D-mannose 6-phosphate = D-fructose 6-phosphate [RHEA:12356]
Step 2 of 2: phosphomannomutase (EC 5.4.2.8). Genes: Dvir\GJ11491 (Dvir_GJ11491, B4LGH6)
  alpha-D-mannose 1-phosphate = D-mannose 6-phosphate [RHEA:11140]

Not placed at a step:
Other members. Genes: Dvir\GJ11048 (Dvir_GJ11048, B4M536)
